MapMan bin: Chromatin organisation > DNA methylation > RNA-directed DNA methylation (RdDM) pathway > ribonuclease (RTL2)
Species: Oryza brachyantha
Database: MapMan bin assignment (PLAZA 5.0)
Identifier: 12.5.1.12
Parent bin: Chromatin organisation > DNA methylation > RNA-directed DNA methylation (RdDM) pathway

Genes assigned to this bin (1):
- LOC102720603 (ribonuclease 3-like protein 2)
